Cysteine biosynthesis in Terrihabitans soli IZ6

Genome GCF_014191545.1 (Alphaproteobacteria); 7 of 8 orthologous groups present.

- CysN, Sulfate adenylyltransferase large subunit (COG2895; EC 2.7.7.4): IZ6_RS14010 (WP_222875657.1, 637 aa)
  sulfate + ATP + H(+) = adenosine 5'-phosphosulfate + diphosphate
- CysC, Adenylylsulfate kinase (COG0529; EC 2.7.1.25): IZ6_RS14010 (WP_222875657.1, 637 aa)
  adenosine 5'-phosphosulfate + ATP = 3'-phosphoadenylyl sulfate + ADP + H(+)
- CysH, Phosphoadenylyl sulfate (PAPS) reductase (COG0175; EC 1.8.4.8): IZ6_RS13010 (WP_222875473.1, 240 aa), IZ6_RS14015 (WP_222875658.1, 318 aa)
  [thioredoxin]-disulfide + sulfite + adenosine 3',5'-bisphosphate + 2 H(+) = [thioredoxin]-dithiol + 3'-phosphoadenylyl sulfate
- CysJ, Sulfite reductase alpha subunit (flavoprotein) (COG0369; EC 1.8.1.2): IZ6_RS14200 (WP_222875692.1, 603 aa), IZ6_RS15090 (WP_222875856.1, 527 aa)
  hydrogen sulfide + 3 NADP(+) + 3 H2O = sulfite + 3 NADPH + 4 H(+)
- CysI, Sulfite reductase beta subunit (hemoprotein) (COG0155; EC 1.8.1.2): IZ6_RS15095 (WP_222875857.1, 593 aa)
  hydrogen sulfide + 3 NADP(+) + 3 H2O = sulfite + 3 NADPH + 4 H(+)
- CysE, Serine acetyltransferase (COG1045; EC 2.3.1.30): IZ6_RS10190 (WP_222874951.1, 280 aa)
  L-serine + acetyl-CoA = O-acetyl-L-serine + CoA
- CysK, Cysteine synthase (COG0031; EC 2.5.1.47): IZ6_RS07070 (WP_222877293.1, 350 aa), IZ6_RS15850 (WP_222875991.1, 327 aa)
  O-acetyl-L-serine + hydrogen sulfide = L-cysteine + acetate
Not found in this genome: MET3 (COG2046)
